A KEGG organism pathway
Organism: Acinetobacter zhairuonensis (Prokaryotes > Bacteria > other Gammaproteobacteria > Acinetobacter)
Derived from the reference map by orthology, which does not show that the pathway is active here.
Only part of this genome's gene assignments is listed here.

## Reactions
2-Fluorobenzoate => 2-Fluorocyclohexadiene-cis,cis-1,2-diol-1-carboxylate. 2-Fluorobenzoate + NADH + H+ + Oxygen <=> 2-Fluorocyclohexadiene-cis,cis-1,2-diol-1-carboxylate + NAD+ (R08100, EC 1.14.12.10). Catalysed by benzoate/toluate 1,2-dioxygenase subunit alpha: benA (ACJQW4_14975); benzoate/toluate 1,2-dioxygenase subunit beta: benB (ACJQW4_14980); benzoate/toluate 1,2-dioxygenase reductase component: benC (ACJQW4_14985).
2-Fluorobenzoate => 6-Fluorocyclohexadiene-cis,cis-1,2-diol-1-carboxylate. 2-Fluorobenzoate + NADH + H+ + Oxygen <=> 6-Fluorocyclohexadiene-cis,cis-1,2-diol-1-carboxylate + NAD+ (R08101, EC 1.14.12.10). Catalysed by benzoate/toluate 1,2-dioxygenase subunit alpha: benA; benzoate/toluate 1,2-dioxygenase subunit beta: benB; benzoate/toluate 1,2-dioxygenase reductase component: benC.
3-Fluorocatechol => 2-Fluoro-cis,cis-muconate. 3-Fluorocatechol + Oxygen <=> 2-Fluoro-cis,cis-muconate (R08114, EC 1.13.11.1). Catalysed by catechol 1,2-dioxygenase: catA (ACJQW4_12105), catA (ACJQW4_14970), catA (ACJQW4_16690).
5-Fluoromuconolactone => 2-Maleylacetate. 5-Fluoromuconolactone + H2O <=> 2-Maleylacetate + Hydrofluoric acid (R08120, EC 3.1.1.45). Catalysed by carboxymethylenebutenolidase: ACJQW4_12055.
4-Fluorocatechol => 3-Fluoro-cis,cis-muconate. 4-Fluorocatechol + Oxygen <=> 3-Fluoro-cis,cis-muconate (R08115, EC 1.13.11.1). Catalysed by catechol 1,2-dioxygenase: catA.
4-Fluoromuconolactone => 2-Maleylacetate. 4-Fluoromuconolactone + H2O <=> 2-Maleylacetate + Hydrofluoric acid (R08121, EC 3.1.1.45). Catalysed by carboxymethylenebutenolidase: ACJQW4_12055.
3-Fluorobenzoate => 3-Fluorocyclohexadiene-cis,cis-1,2-diol-1-carboxylate. 3-Fluorobenzoate + NADH + Oxygen + H+ <=> 3-Fluorocyclohexadiene-cis,cis-1,2-diol-1-carboxylate + NAD+ (R08108, EC 1.14.12.10). Catalysed by benzoate/toluate 1,2-dioxygenase subunit alpha: benA; benzoate/toluate 1,2-dioxygenase subunit beta: benB; benzoate/toluate 1,2-dioxygenase reductase component: benC.
3-Fluorocyclohexadiene-cis,cis-1,2-diol-1-carboxylate => 3-Fluorocatechol. 3-Fluorocyclohexadiene-cis,cis-1,2-diol-1-carboxylate + NAD+ <=> 3-Fluorocatechol + NADH + CO2 + H+ (R08111, EC 1.3.1.25). Catalysed by dihydroxycyclohexadiene carboxylate dehydrogenase: benD (ACJQW4_14990).
3-Fluorobenzoate => 5-Fluorocyclohexadiene-cis,cis-1,2-diol-1-carboxylate. 3-Fluorobenzoate + NADH + H+ + Oxygen <=> 5-Fluorocyclohexadiene-cis,cis-1,2-diol-1-carboxylate + NAD+ (R08109, EC 1.14.12.10). Catalysed by benzoate/toluate 1,2-dioxygenase subunit alpha: benA; benzoate/toluate 1,2-dioxygenase subunit beta: benB; benzoate/toluate 1,2-dioxygenase reductase component: benC.
5-Fluorocyclohexadiene-cis,cis-1,2-diol-1-carboxylate => 4-Fluorocatechol. 5-Fluorocyclohexadiene-cis,cis-1,2-diol-1-carboxylate + NAD+ <=> 4-Fluorocatechol + NADH + CO2 + H+ (R08112, EC 1.3.1.25). Catalysed by dihydroxycyclohexadiene carboxylate dehydrogenase: benD.
4-Fluorobenzoate => 4-Fluorocyclohexadiene-cis,cis-1,2-diol-1-carboxylate. 4-Fluorobenzoate + NADH + H+ + Oxygen <=> 4-Fluorocyclohexadiene-cis,cis-1,2-diol-1-carboxylate + NAD+ (R08110, EC 1.14.12.10). Catalysed by benzoate/toluate 1,2-dioxygenase subunit alpha: benA; benzoate/toluate 1,2-dioxygenase subunit beta: benB; benzoate/toluate 1,2-dioxygenase reductase component: benC.
4-Fluorocyclohexadiene-cis,cis-1,2-diol-1-carboxylate => 4-Fluorocatechol. 4-Fluorocyclohexadiene-cis,cis-1,2-diol-1-carboxylate + NAD+ <=> 4-Fluorocatechol + NADH + CO2 + H+ (R08113, EC 1.3.1.25). Catalysed by dihydroxycyclohexadiene carboxylate dehydrogenase: benD.

Name of this pathway: Fluorobenzoate degradation - Acinetobacter zhairuonensis
KEGG pathway azu00364
Class: Metabolism > Xenobiotics biodegradation and metabolism
